Gluconeogenesis in Odoribacter splanchnicus DSM 20712

Genome GCF_000190535.1 (Bacteroidota); 4 of 6 orthologous groups present.

- PpsA, Phosphoenolpyruvate synthase/pyruvate phosphate dikinase (COG0574; EC 2.7.9.1;EC 2.7.9.2): ODOSP_RS03195 (WP_013610970.1, 986 aa), ODOSP_RS18385 (WP_013613758.1, 907 aa)
- PckA, Phosphoenolpyruvate carboxykinase, ATP-dependent (COG1866; EC 4.1.1.49): ODOSP_RS09475 (WP_013612105.1, 535 aa)
- Fbp, Fructose-1,6-bisphosphatase (COG0158; EC 3.1.3.11): ODOSP_RS12475 (WP_013612658.1, 337 aa)
- SuhB, Archaeal fructose-1,6-bisphosphatase (COG0483; EC 3.1.3.11): ODOSP_RS02945 (WP_013610923.1, 257 aa)
Not found in this genome: PckG (COG1274), FbpC (COG3855)
